One subsystem of Hypericibacter-adhaerens (paromita98/RECONSTRUCTION-OF-GENOME-SCALE-METABOLIC-MODEL), a genome-scale metabolic model of Hypericibacter adhaerens: 24 reactions and 41 genes.

reaction | equation | compartment | EC | gene rule | PMID
2,5-dioxopentanoate:NADP+ 5-oxidoreductase | H2O + NADP + 2,5-Dioxopentanoate <=> 2 H+ + 2-Oxoglutarate + NADPH | cytosol | 1.2.1.3, 1.1.1.70 | NZ_CP042582_1_1089426_1090826 or NZ_CP042582_1_1453657_1452206 or NZ_CP042582_1_1991467_1992936 or NZ_CP042582_1_2425901_2427379 or NZ_CP042582_1_2951513_2950020 or NZ_CP042582_1_2965611_2967056 or NZ_CP042582_1_3060313_3058838 or NZ_CP042582_1_3361467_3360052 or NZ_CP042582_1_4032041_4030596 or NZ_CP042582_1_4076537_4075089 or NZ_CP042582_1_4664060_4662630 or NZ_CP042582_1_5062101_5063570 or NZ_CP042582_1_5118402_5119871 or NZ_CP042582_1_5321952_5320549 or NZ_CP042582_1_5355824_5357293 or NZ_CP042582_1_714560_713142 or NZ_CP042582_1_716219_714801 or NZ_CP042582_1_722173_720722 or NZ_CP042582_1_957143_958567 | -
Acetaldehyde:NAD+ oxidoreductase | H2O + NAD + Acetaldehyde => 2 H+ + NADH + Acetate | cytosol | 1.2.1.5 | NZ_CP042582_1_1089426_1090826 or NZ_CP042582_1_1453657_1452206 or NZ_CP042582_1_1991479_1992948 or NZ_CP042582_1_2425901_2427379 or NZ_CP042582_1_2951513_2950020 or NZ_CP042582_1_2965782_2967065 or NZ_CP042582_1_3060313_3058838 or NZ_CP042582_1_3361473_3360076 or NZ_CP042582_1_4032050_4030602 or NZ_CP042582_1_4076537_4075089 or NZ_CP042582_1_5062101_5063570 or NZ_CP042582_1_5118414_5119880 or NZ_CP042582_1_5355824_5357293 or NZ_CP042582_1_714560_713142 or NZ_CP042582_1_716219_714801 or NZ_CP042582_1_722167_720719 or NZ_CP042582_1_957101_958552 | -
3-aminopropanal:NAD+ oxidoreductase | 2 H+ + NADH + beta-Alanine <=> H2O + NAD + 3-Aminopropanal | cytosol | 1.2.1.5 | NZ_CP042582_1_1089426_1090826 or NZ_CP042582_1_1453657_1452206 or NZ_CP042582_1_1991479_1992948 or NZ_CP042582_1_2425901_2427379 or NZ_CP042582_1_2951513_2950020 or NZ_CP042582_1_2965602_2967047 or NZ_CP042582_1_3060313_3058838 or NZ_CP042582_1_3361473_3360076 or NZ_CP042582_1_4032050_4030602 or NZ_CP042582_1_4076537_4075089 or NZ_CP042582_1_5062101_5063570 or NZ_CP042582_1_5118402_5119871 or NZ_CP042582_1_5355824_5357293 or NZ_CP042582_1_714560_713142 or NZ_CP042582_1_716219_714801 or NZ_CP042582_1_722167_720719 or NZ_CP042582_1_957101_958552 | -
D-Glyceraldehyde:NAD+ oxidoreductase | H2O + NAD + D-Glyceraldehyde => 2 H+ + NADH + Glycerate | cytosol | 1.2.1.3, 1.1.1.70 | NZ_CP042582_1_1089426_1090826 or NZ_CP042582_1_1453657_1452206 or NZ_CP042582_1_1991488_1992942 or NZ_CP042582_1_2425901_2427379 or NZ_CP042582_1_2951513_2950020 or NZ_CP042582_1_2965602_2967047 or NZ_CP042582_1_3060313_3058838 or NZ_CP042582_1_3361467_3360052 or NZ_CP042582_1_4032050_4030602 or NZ_CP042582_1_4076537_4075089 or NZ_CP042582_1_5062143_5063585 or NZ_CP042582_1_5118402_5119871 or NZ_CP042582_1_5355824_5357293 or NZ_CP042582_1_714560_713142 or NZ_CP042582_1_716219_714801 or NZ_CP042582_1_722218_720725 or NZ_CP042582_1_957143_958567 | -
4-Aminobutyraldehyde:NAD+ oxidoreductase | H2O + NADP + 4-Aminobutanal => 2 H+ + NADPH + GABA | cytosol | 1.2.1.3, 1.1.1.70 | NZ_CP042582_1_1089426_1090826 or NZ_CP042582_1_1453657_1452206 or NZ_CP042582_1_1991488_1992942 or NZ_CP042582_1_2425901_2427379 or NZ_CP042582_1_2951513_2950020 or NZ_CP042582_1_2965602_2967047 or NZ_CP042582_1_3060313_3058838 or NZ_CP042582_1_3361467_3360052 or NZ_CP042582_1_4032050_4030602 or NZ_CP042582_1_4076537_4075089 or NZ_CP042582_1_5062143_5063585 or NZ_CP042582_1_5118402_5119871 or NZ_CP042582_1_5355824_5357293 or NZ_CP042582_1_714560_713142 or NZ_CP042582_1_716219_714801 or NZ_CP042582_1_722218_720725 or NZ_CP042582_1_957143_958567 | -
4-aminobutanal:NAD+ 1-oxidoreductase | H2O + NAD + 4-Aminobutanal => 2 H+ + NADH + GABA | cytosol | 1.2.1.3, 1.1.1.70 | NZ_CP042582_1_1089426_1090826 or NZ_CP042582_1_1453657_1452206 or NZ_CP042582_1_1991488_1992942 or NZ_CP042582_1_2425901_2427379 or NZ_CP042582_1_2951513_2950020 or NZ_CP042582_1_2965602_2967047 or NZ_CP042582_1_3060313_3058838 or NZ_CP042582_1_3361467_3360052 or NZ_CP042582_1_4032050_4030602 or NZ_CP042582_1_4076537_4075089 or NZ_CP042582_1_5062143_5063585 or NZ_CP042582_1_5118402_5119871 or NZ_CP042582_1_5355824_5357293 or NZ_CP042582_1_714560_713142 or NZ_CP042582_1_716219_714801 or NZ_CP042582_1_722173_720722 or NZ_CP042582_1_957143_958567 | -
Indole-3-acetaldehyde:NAD+ oxidoreductase | H2O + NAD + Indoleacetaldehyde <=> 2 H+ + NADH + Indoleacetate | cytosol | 1.2.1.3, 1.1.1.70 | NZ_CP042582_1_1089426_1090826 or NZ_CP042582_1_1453657_1452206 or NZ_CP042582_1_1991488_1992942 or NZ_CP042582_1_2425901_2427379 or NZ_CP042582_1_2951513_2950020 or NZ_CP042582_1_2965602_2967047 or NZ_CP042582_1_3060313_3058838 or NZ_CP042582_1_3361467_3360052 or NZ_CP042582_1_4032050_4030602 or NZ_CP042582_1_4076537_4075089 or NZ_CP042582_1_5062143_5063585 or NZ_CP042582_1_5118402_5119871 or NZ_CP042582_1_5355824_5357293 or NZ_CP042582_1_714560_713142 or NZ_CP042582_1_716219_714801 or NZ_CP042582_1_722218_720725 or NZ_CP042582_1_957143_958567 | -
2-Propyn-1-al:NAD+ oxidoreductase | H2O + NAD + 2-Propyn-1-al <=> 2 H+ + NADH + Propynoate | cytosol | 1.2.1.3, 1.1.1.70 | NZ_CP042582_1_1089426_1090826 or NZ_CP042582_1_1453657_1452206 or NZ_CP042582_1_1991488_1992942 or NZ_CP042582_1_2425901_2427379 or NZ_CP042582_1_2951513_2950020 or NZ_CP042582_1_2965602_2967047 or NZ_CP042582_1_3060313_3058838 or NZ_CP042582_1_3361467_3360052 or NZ_CP042582_1_4032050_4030602 or NZ_CP042582_1_4076537_4075089 or NZ_CP042582_1_5062143_5063585 or NZ_CP042582_1_5118402_5119871 or NZ_CP042582_1_5355824_5357293 or NZ_CP042582_1_714560_713142 or NZ_CP042582_1_716219_714801 or NZ_CP042582_1_722218_720725 or NZ_CP042582_1_957143_958567 | -
D-Glucuronolactone:NAD+ oxidoreductase | 2 H2O + NAD + Glucurone => 3 H+ + NADH + D-Glucarate | cytosol | 1.2.1.3, 1.1.1.70 | NZ_CP042582_1_1089426_1090826 or NZ_CP042582_1_1453657_1452206 or NZ_CP042582_1_1991488_1992942 or NZ_CP042582_1_2425901_2427379 or NZ_CP042582_1_2951513_2950020 or NZ_CP042582_1_2965602_2967047 or NZ_CP042582_1_3060313_3058838 or NZ_CP042582_1_3361467_3360052 or NZ_CP042582_1_4032050_4030602 or NZ_CP042582_1_4076537_4075089 or NZ_CP042582_1_5062143_5063585 or NZ_CP042582_1_5118402_5119871 or NZ_CP042582_1_5355824_5357293 or NZ_CP042582_1_714560_713142 or NZ_CP042582_1_716219_714801 or NZ_CP042582_1_722218_720725 or NZ_CP042582_1_957143_958567 | -
4-Trimethylammoniobutanal:NAD+ 1-oxidoreductase | H2O + NAD + 4-Trimethylammoniobutanal <=> 2 H+ + NADH + gamma-butyrobetaine | cytosol | 1.2.1.3, 1.1.1.70 | NZ_CP042582_1_1089426_1090826 or NZ_CP042582_1_1453657_1452206 or NZ_CP042582_1_1991479_1992948 or NZ_CP042582_1_2425901_2427379 or NZ_CP042582_1_2951513_2950020 or NZ_CP042582_1_2965629_2967080 or NZ_CP042582_1_3060313_3058838 or NZ_CP042582_1_3361467_3360052 or NZ_CP042582_1_4032008_4030599 or NZ_CP042582_1_4076537_4075089 or NZ_CP042582_1_4664108_4662582 or NZ_CP042582_1_5062143_5063585 or NZ_CP042582_1_5118414_5119880 or NZ_CP042582_1_5321901_5320552 or NZ_CP042582_1_5355824_5357293 or NZ_CP042582_1_714560_713142 or NZ_CP042582_1_716219_714801 or NZ_CP042582_1_722155_720719 or NZ_CP042582_1_957143_958567 | -
3,4-Dihydroxyphenylacetaldehyde:NAD+ oxidoreductase | H2O + NAD + Protocatechuatealdehyde <=> 2 H+ + NADH + Homoprotocatechuate | cytosol | 1.2.1.29 | NZ_CP042582_1_1089414_1090832 or NZ_CP042582_1_1453657_1452206 or NZ_CP042582_1_1991479_1992948 or NZ_CP042582_1_2425892_2427355 or NZ_CP042582_1_2951513_2950020 or NZ_CP042582_1_2965602_2967047 or NZ_CP042582_1_3060313_3058838 or NZ_CP042582_1_3361473_3360076 or NZ_CP042582_1_4032008_4030599 or NZ_CP042582_1_4076537_4075089 or NZ_CP042582_1_4664084_4662636 or NZ_CP042582_1_5062101_5063570 or NZ_CP042582_1_5118414_5119880 or NZ_CP042582_1_5355824_5357293 or NZ_CP042582_1_714560_713142 or NZ_CP042582_1_716219_714801 or NZ_CP042582_1_722167_720719 or NZ_CP042582_1_957101_958552 | -
(S)-Methylmalonate semialdehyde:NAD+ oxidoreductase | H2O + NAD + 3-Oxo-2-methylpropanoate <=> 2 H+ + NADH + Methylmalonate | cytosol | 1.2.1.3, 1.1.1.70 | NZ_CP042582_1_1089426_1090826 or NZ_CP042582_1_1453657_1452206 or NZ_CP042582_1_1991488_1992942 or NZ_CP042582_1_2425901_2427379 or NZ_CP042582_1_2951513_2950020 or NZ_CP042582_1_2965602_2967047 or NZ_CP042582_1_3060313_3058838 or NZ_CP042582_1_3361467_3360052 or NZ_CP042582_1_4032050_4030602 or NZ_CP042582_1_4076537_4075089 or NZ_CP042582_1_5062143_5063585 or NZ_CP042582_1_5118402_5119871 or NZ_CP042582_1_5355824_5357293 or NZ_CP042582_1_714560_713142 or NZ_CP042582_1_716219_714801 or NZ_CP042582_1_722218_720725 or NZ_CP042582_1_957143_958567 | -
Imidazole acetaldehyde:NAD+ oxidoreductase | H2O + NAD + Imidazole acetaldehyde <=> 2 H+ + NADH + 4-Imidazoleacetate | cytosol | 1.2.1.3, 1.1.1.70 | NZ_CP042582_1_1089426_1090826 or NZ_CP042582_1_1453657_1452206 or NZ_CP042582_1_1991488_1992942 or NZ_CP042582_1_2425901_2427379 or NZ_CP042582_1_2951513_2950020 or NZ_CP042582_1_2965602_2967047 or NZ_CP042582_1_3060313_3058838 or NZ_CP042582_1_3361467_3360052 or NZ_CP042582_1_4032050_4030602 or NZ_CP042582_1_4076537_4075089 or NZ_CP042582_1_5062143_5063585 or NZ_CP042582_1_5118402_5119871 or NZ_CP042582_1_5355824_5357293 or NZ_CP042582_1_714560_713142 or NZ_CP042582_1_716219_714801 or NZ_CP042582_1_722218_720725 or NZ_CP042582_1_957143_958567 | -
3alpha,7alpha-Dihydroxy-5beta-cholestan-26-al:NAD+ oxidoreductase | H2O + NAD + 3alpha,7alpha-Dihydroxy-5beta-cholestan-26-al <=> 2 H+ + NADH + 3alpha,7alpha-Dihydroxy-5beta-cholestanate | cytosol | 1.2.1.3, 1.1.1.70 | NZ_CP042582_1_1089426_1090826 or NZ_CP042582_1_1453657_1452206 or NZ_CP042582_1_1991488_1992942 or NZ_CP042582_1_2425901_2427379 or NZ_CP042582_1_2951513_2950020 or NZ_CP042582_1_2965602_2967047 or NZ_CP042582_1_3060313_3058838 or NZ_CP042582_1_3361467_3360052 or NZ_CP042582_1_4032050_4030602 or NZ_CP042582_1_4076537_4075089 or NZ_CP042582_1_5062143_5063585 or NZ_CP042582_1_5118402_5119871 or NZ_CP042582_1_5355824_5357293 or NZ_CP042582_1_714560_713142 or NZ_CP042582_1_716219_714801 or NZ_CP042582_1_722218_720725 or NZ_CP042582_1_957143_958567 | -
3,4-Dihydroxymandelaldehyde:NAD+ oxidoreductase | H2O + NAD + 3,4-Dihydroxymandelaldehyde <=> 2 H+ + NADH + Dihydroxymandelic acid | cytosol | 1.2.1.5 | NZ_CP042582_1_1089426_1090826 or NZ_CP042582_1_1453657_1452206 or NZ_CP042582_1_1991479_1992948 or NZ_CP042582_1_2425901_2427379 or NZ_CP042582_1_2951513_2950020 or NZ_CP042582_1_2965782_2967065 or NZ_CP042582_1_3060313_3058838 or NZ_CP042582_1_3361473_3360076 or NZ_CP042582_1_4032050_4030602 or NZ_CP042582_1_4076537_4075089 or NZ_CP042582_1_5062101_5063570 or NZ_CP042582_1_5118414_5119880 or NZ_CP042582_1_5355824_5357293 or NZ_CP042582_1_714560_713142 or NZ_CP042582_1_716219_714801 or NZ_CP042582_1_722167_720719 or NZ_CP042582_1_957101_958552 | -
3-Methoxy-4-hydroxyphenylglycolaldehyde:NAD+ oxidoreductase | H2O + NAD + 3-Methoxy-4-hydroxyphenylglycolaldehyde <=> 2 H+ + NADH + Vanillylmandelic acid | cytosol | 1.2.1.5 | NZ_CP042582_1_1089426_1090826 or NZ_CP042582_1_1453657_1452206 or NZ_CP042582_1_1991479_1992948 or NZ_CP042582_1_2425901_2427379 or NZ_CP042582_1_2951513_2950020 or NZ_CP042582_1_2965782_2967065 or NZ_CP042582_1_3060313_3058838 or NZ_CP042582_1_3361473_3360076 or NZ_CP042582_1_4032050_4030602 or NZ_CP042582_1_4076537_4075089 or NZ_CP042582_1_5062101_5063570 or NZ_CP042582_1_5118414_5119880 or NZ_CP042582_1_5355824_5357293 or NZ_CP042582_1_714560_713142 or NZ_CP042582_1_716219_714801 or NZ_CP042582_1_722167_720719 or NZ_CP042582_1_957101_958552 | -
5-Hydroxyindoleacetaldehyde:NAD+ oxidoreductase | H2O + NAD + 5-Hydroxyindoleacetaldehyde <=> 2 H+ + NADH + 5-Hydroxyindoleacetate | cytosol | 1.2.1.3, 1.1.1.70 | NZ_CP042582_1_1089426_1090826 or NZ_CP042582_1_1453657_1452206 or NZ_CP042582_1_1991488_1992942 or NZ_CP042582_1_2425901_2427379 or NZ_CP042582_1_2951513_2950020 or NZ_CP042582_1_2965602_2967047 or NZ_CP042582_1_3060313_3058838 or NZ_CP042582_1_3361467_3360052 or NZ_CP042582_1_4032050_4030602 or NZ_CP042582_1_4076537_4075089 or NZ_CP042582_1_5062143_5063585 or NZ_CP042582_1_5118402_5119871 or NZ_CP042582_1_5355824_5357293 or NZ_CP042582_1_714560_713142 or NZ_CP042582_1_716219_714801 or NZ_CP042582_1_722218_720725 or NZ_CP042582_1_957143_958567 | -
N4-Acetylaminobutanal:NAD+ oxidoreductase | H2O + NAD + N4-Acetylaminobutanal <=> 2 H+ + NADH + 4-Acetamidobutanoate | cytosol | 1.2.1.3, 1.1.1.70 | NZ_CP042582_1_1089426_1090826 or NZ_CP042582_1_1453657_1452206 or NZ_CP042582_1_1991488_1992942 or NZ_CP042582_1_2425901_2427379 or NZ_CP042582_1_2951513_2950020 or NZ_CP042582_1_2965602_2967047 or NZ_CP042582_1_3060313_3058838 or NZ_CP042582_1_3361467_3360052 or NZ_CP042582_1_4032050_4030602 or NZ_CP042582_1_4076537_4075089 or NZ_CP042582_1_5062143_5063585 or NZ_CP042582_1_5118402_5119871 or NZ_CP042582_1_5355824_5357293 or NZ_CP042582_1_714560_713142 or NZ_CP042582_1_716219_714801 or NZ_CP042582_1_722218_720725 or NZ_CP042582_1_957143_958567 | -
Chloroacetaldehyde:NAD+ oxidoreductase | H2O + NAD + 2-Chloroethanal <=> 2 H+ + NADH + Chloroacetic acid | cytosol | 1.2.1.3, 1.1.1.70 | NZ_CP042582_1_1089426_1090826 or NZ_CP042582_1_1453657_1452206 or NZ_CP042582_1_1991488_1992942 or NZ_CP042582_1_2425901_2427379 or NZ_CP042582_1_2951513_2950020 or NZ_CP042582_1_2965602_2967047 or NZ_CP042582_1_3060313_3058838 or NZ_CP042582_1_3361467_3360052 or NZ_CP042582_1_4032050_4030602 or NZ_CP042582_1_4076537_4075089 or NZ_CP042582_1_5062143_5063585 or NZ_CP042582_1_5118402_5119871 or NZ_CP042582_1_5355824_5357293 or NZ_CP042582_1_714560_713142 or NZ_CP042582_1_716219_714801 or NZ_CP042582_1_722218_720725 or NZ_CP042582_1_957143_958567 | -
taurine:pyruvate aminotransferase | Pyruvate + Taurine <=> L-Alanine + Sulfoacetaldehyde | cytosol | 2.6.1.77 | NZ_CP042582_1_3052798_3054147 or NZ_CP042582_1_4176602_4177951 or NZ_CP042582_1_4968025_4969353 | -
Aldehyde:NAD+ oxidoreductase | H2O + NAD + Perillaldehyde <=> 2 H+ + NADH + Perillic acid | cytosol | 1.2.1.3, 1.1.1.70 | NZ_CP042582_1_1089426_1090826 or NZ_CP042582_1_1453657_1452206 or NZ_CP042582_1_1991488_1992942 or NZ_CP042582_1_2425901_2427379 or NZ_CP042582_1_2951513_2950020 or NZ_CP042582_1_2965602_2967047 or NZ_CP042582_1_3060313_3058838 or NZ_CP042582_1_3361467_3360052 or NZ_CP042582_1_4032050_4030602 or NZ_CP042582_1_4076537_4075089 or NZ_CP042582_1_5062143_5063585 or NZ_CP042582_1_5118402_5119871 or NZ_CP042582_1_5355824_5357293 or NZ_CP042582_1_714560_713142 or NZ_CP042582_1_716219_714801 or NZ_CP042582_1_722218_720725 or NZ_CP042582_1_957143_958567 | -
1-octanal dehydrogenase (NAD+) | H2O + NAD + octanal <=> 2 H+ + NADH + octanoate | cytosol | 1.2.1.3, 1.1.1.70 | NZ_CP042582_1_1089426_1090826 or NZ_CP042582_1_1453657_1452206 or NZ_CP042582_1_1991488_1992942 or NZ_CP042582_1_2425901_2427379 or NZ_CP042582_1_2951513_2950020 or NZ_CP042582_1_2965602_2967047 or NZ_CP042582_1_3060313_3058838 or NZ_CP042582_1_3361467_3360052 or NZ_CP042582_1_4032050_4030602 or NZ_CP042582_1_4076537_4075089 or NZ_CP042582_1_5062143_5063585 or NZ_CP042582_1_5118402_5119871 or NZ_CP042582_1_5355824_5357293 or NZ_CP042582_1_714560_713142 or NZ_CP042582_1_716219_714801 or NZ_CP042582_1_722218_720725 or NZ_CP042582_1_957143_958567 | -
fatty aldehyde dehydrogenase | H2O + NAD + 1-Octanal <=> 2 H+ + NADH + octanoate | cytosol | 1.2.1.3, 1.1.1.70 | NZ_CP042582_1_1089426_1090826 or NZ_CP042582_1_1453657_1452206 or NZ_CP042582_1_1991488_1992942 or NZ_CP042582_1_2425901_2427379 or NZ_CP042582_1_2951513_2950020 or NZ_CP042582_1_2965602_2967047 or NZ_CP042582_1_3060313_3058838 or NZ_CP042582_1_3361467_3360052 or NZ_CP042582_1_4032050_4030602 or NZ_CP042582_1_4076537_4075089 or NZ_CP042582_1_5062143_5063585 or NZ_CP042582_1_5118402_5119871 or NZ_CP042582_1_5355824_5357293 or NZ_CP042582_1_714560_713142 or NZ_CP042582_1_716219_714801 or NZ_CP042582_1_722218_720725 or NZ_CP042582_1_957143_958567 | -
3-Butyn-1-al:NAD+ oxidoreductase | H2O + NAD + 3-Butyn-1-al <=> 2 H+ + NADH + 3-Butynoate | cytosol | 1.2.1.3, 1.1.1.70 | NZ_CP042582_1_1089426_1090826 or NZ_CP042582_1_1453657_1452206 or NZ_CP042582_1_1991488_1992942 or NZ_CP042582_1_2425901_2427379 or NZ_CP042582_1_2951513_2950020 or NZ_CP042582_1_2965602_2967047 or NZ_CP042582_1_3060313_3058838 or NZ_CP042582_1_3361467_3360052 or NZ_CP042582_1_4032050_4030602 or NZ_CP042582_1_4076537_4075089 or NZ_CP042582_1_5062143_5063585 or NZ_CP042582_1_5118402_5119871 or NZ_CP042582_1_5355824_5357293 or NZ_CP042582_1_714560_713142 or NZ_CP042582_1_716219_714801 or NZ_CP042582_1_722218_720725 or NZ_CP042582_1_957143_958567 | -

Genes: NZ_CP042582_1_1089426_1090826, NZ_CP042582_1_1453657_1452206, NZ_CP042582_1_1991467_1992936, NZ_CP042582_1_2425901_2427379, NZ_CP042582_1_2951513_2950020, NZ_CP042582_1_2965611_2967056, NZ_CP042582_1_3060313_3058838, NZ_CP042582_1_3361467_3360052, NZ_CP042582_1_4032041_4030596, NZ_CP042582_1_4076537_4075089, NZ_CP042582_1_4664060_4662630, NZ_CP042582_1_5062101_5063570, NZ_CP042582_1_5118402_5119871, NZ_CP042582_1_5321952_5320549, NZ_CP042582_1_5355824_5357293, NZ_CP042582_1_714560_713142, NZ_CP042582_1_716219_714801, NZ_CP042582_1_722173_720722, NZ_CP042582_1_957143_958567, NZ_CP042582_1_1991479_1992948, NZ_CP042582_1_2965782_2967065, NZ_CP042582_1_3361473_3360076, NZ_CP042582_1_4032050_4030602, NZ_CP042582_1_5118414_5119880, NZ_CP042582_1_722167_720719, NZ_CP042582_1_957101_958552, NZ_CP042582_1_2965602_2967047, NZ_CP042582_1_1991488_1992942, NZ_CP042582_1_5062143_5063585, NZ_CP042582_1_722218_720725, NZ_CP042582_1_2965629_2967080, NZ_CP042582_1_4032008_4030599, NZ_CP042582_1_4664108_4662582, NZ_CP042582_1_5321901_5320552, NZ_CP042582_1_722155_720719, NZ_CP042582_1_1089414_1090832, NZ_CP042582_1_2425892_2427355, NZ_CP042582_1_4664084_4662636, NZ_CP042582_1_3052798_3054147, NZ_CP042582_1_4176602_4177951, NZ_CP042582_1_4968025_4969353

Subsystem: hypotaurine degradation